# Benzoate degradation - Agarivorans sediminis
KEGG pathway agz00362
Organism: Agarivorans sediminis (Prokaryotes > Bacteria > other Gammaproteobacteria > Agarivorans)
Projected from a reference pathway through KEGG orthologs, so not all of it need apply to this organism.
Class: Metabolism > Xenobiotics biodegradation and metabolism

## Reactions
* Cyclohexane-1-carboxylate => trans-4-Hydroxycyclohexanecarboxylate. Cyclohexane-1-carboxylate + 2 Reduced ferredoxin + Oxygen + 2 H+ <=> trans-4-Hydroxycyclohexanecarboxylate + 2 Oxidized ferredoxin + H2O (R13327, EC 1.14.15.40). Catalysed by ferredoxin, 2Fe-2S: fdx (M0C34_13185).
* 3-Oxoadipyl-CoA => Succinyl-CoA + Acetyl-CoA. Succinyl-CoA + Acetyl-CoA <=> CoA + 3-Oxoadipyl-CoA (R00829, EC 2.3.1.16). Catalysed by acetyl-CoA acyltransferase: fadA (M0C34_00090), fadI (M0C34_08080).
* 2-Carboxy-2,5-dihydro-5-oxofuran-2-acetate <=> 2-Oxo-2,3-dihydrofuran-5-acetate. 2-Carboxy-2,5-dihydro-5-oxofuran-2-acetate <=> 2-Oxo-2,3-dihydrofuran-5-acetate + CO2 (R03470, EC 4.1.1.44). Catalysed by 4-carboxymuconolactone decarboxylase: M0C34_09065.
* 3-Hydroxypimeloyl-CoA => 3-Oxopimeloyl-CoA. 3-Hydroxypimeloyl-CoA + NAD+ <=> 3-Oxopimeloyl-CoA + NADH + H+ (R05305, EC 1.1.1.35). Catalysed by 3-hydroxyacyl-CoA dehydrogenase / enoyl-CoA hydratase / 3-hydroxybutyryl-CoA epimerase: fadJ (M0C34_08085); 3-hydroxyacyl-CoA dehydrogenase / enoyl-CoA hydratase / 3-hydroxybutyryl-CoA epimerase / enoyl-CoA isomerase: fadB (M0C34_00095).
* 3-Oxopimeloyl-CoA => Glutaryl-CoA. 3-Oxopimeloyl-CoA + CoA <=> Glutaryl-CoA + Acetyl-CoA (R05586, EC 2.3.1.16). Catalysed by acetyl-CoA acyltransferase: fadA, fadI.
* Crotonoyl-CoA => (S)-3-Hydroxybutanoyl-CoA. (S)-3-Hydroxybutanoyl-CoA <=> Crotonoyl-CoA + H2O (R03026, EC 4.2.1.17). Catalysed by 3-hydroxyacyl-CoA dehydrogenase / enoyl-CoA hydratase / 3-hydroxybutyryl-CoA epimerase: fadJ; 3-hydroxyacyl-CoA dehydrogenase / enoyl-CoA hydratase / 3-hydroxybutyryl-CoA epimerase / enoyl-CoA isomerase: fadB.
* Acetoacetyl-CoA => Acetyl-CoA. 2 Acetyl-CoA <=> CoA + Acetoacetyl-CoA (R00238, EC 2.3.1.16). Catalysed by acetyl-CoA acyltransferase: fadA, fadI.
* Glutaconyl-1-CoA => Crotonoyl-CoA. Glutaconyl-1-CoA <=> Crotonoyl-CoA + CO2 (R03028, EC 1.3.8.6, 7.2.4.5). Catalysed by carboxybiotin decarboxylase: M0C34_14265.
